Organism: Grimontia indica. Proteins placed by automatic annotation (unreviewed entries).

Member. Genes: D515_03745 (R1GN11)
  apo-[peptidyl-carrier protein] + CoA = holo-[peptidyl-carrier protein] + adenosine 3',5'-bisphosphate + H(+) [RHEA:46228]
  apo-[aryl-carrier protein] + CoA = holo-[aryl-carrier protein] + adenosine 3',5'-bisphosphate + H(+) [RHEA:48404]

Pathway: enterobactin biosynthesis (siderophore biosynthesis) in Grimontia indica.
